Cell cycle organisation > cytokinesis > preprophase microtubule organization > TON1-TRM-PP2A (TTP) preprophase band formation complex > PP2A-phosphatase regulatory component TON2/FASS
Oropetium thomaeum, MapMan bin assignment (PLAZA 5.0)

Identifier: 13.4.1.2.5
Parent bin: Cell cycle organisation > cytokinesis > preprophase microtubule organization > TON1-TRM-PP2A (TTP) preprophase band formation complex

Genes assigned to this bin (1):
- Ot_Chr5_g02927
